UDP-N-acetyl-alpha-D-glucosamine biosynthesis in Neisseria lactamica

Class: Nucleotide-sugar biosynthesis. Proteins placed by automatic annotation (unreviewed entries).

Sub-pathway: UDP-N-acetyl-alpha-D-glucosamine from N-acetyl-alpha-D-glucosamine 1-phosphate
Step 1 of 1: UDP-N-acetylglucosamine diphosphorylase (EC 2.7.7.23); glucosamine-1-phosphate N-acetyltransferase (EC 2.3.1.157). Genes: glmU (NCTC10616_01792, A0A378VP69)
  N-acetyl-alpha-D-glucosamine 1-phosphate + UTP + H(+) = UDP-N-acetyl-alpha-D-glucosamine + diphosphate [RHEA:13509]
  alpha-D-glucosamine 1-phosphate + acetyl-CoA = N-acetyl-alpha-D-glucosamine 1-phosphate + CoA + H(+) [RHEA:13725]
